EMBL GEMs Bacillus filamentosus SGD 14: Nucleotide Salvage Pathway
Organism: Bacillus filamentosus SGD 14
98 reactions and 56 genes.
The model file names no subsystems; reactions are grouped by the subsystem or pathway that their identifiers have in BiGG, VMH, KEGG or MetaCyc, so a group may be only a fragment of its pathway.

- 2',3'-Cyclic UMP + H2O -> 3'-UMP + H+ in the periplasm. 2',3'-cyclic-nucleotide phosphodiesterase (UMP) (periplasm) (EC 3.1.4.16), encoded by B1B01_RS24520 [WP_046218427_1].
- 3'-UMP + H2O -> Phosphate + Uridine in the periplasm. 3'-nucleotidase (UMP) (periplasm) (EC 3.1.3.6), encoded by B1B01_RS24520 [WP_046218427_1].
- 2',3'-Cyclic CMP + H2O -> 3'-cmp + H+ in the periplasm. 2',3'-cyclic-nucleotide phosphodiesterase (CMP) (periplasm) (EC 3.1.4.16), encoded by B1B01_RS24520 [WP_046218427_1].
- 3'-cmp + H2O -> Cytidine + Phosphate in the periplasm. 3'-nucleotidase (CMP) (periplasm) (EC 3.1.3.6), encoded by B1B01_RS24520 [WP_046218427_1].
- 2',3'-Cyclic AMP + H2O -> 3'-AMP + H+ in the periplasm. 2',3'-cyclic-nucleotide phosphodiesterase (AMP) (periplasm) (EC 3.1.4.16), encoded by B1B01_RS24520 [WP_046218427_1].
- 3'-AMP + H2O -> Adenosine + Phosphate in the periplasm. 3'-nucleotidase (AMP) (periplasm) (EC 3.1.3.6), encoded by B1B01_RS24520 [WP_046218427_1].
- 2',3'-Cyclic GMP + H2O -> 3'-GMP + H+ in the periplasm. 2',3'-cyclic-nucleotide phosphodiesterase (GMP) (periplasm) (EC 3.1.4.16), encoded by B1B01_RS24520 [WP_046218427_1].
- 3'-GMP + H2O -> Guanosine + Phosphate in the periplasm. 3'-nucleotidase (GMP) (periplasm) (EC 3.1.3.6), encoded by B1B01_RS24520 [WP_046218427_1].
- AMP + ATP <-> 2 ADP in the cytosol. Adenylate kinase (EC 2.7.4.3), encoded by B1B01_RS22320 [WP_019394049_1].
- ATP + H+ + H2O -> ITP + Ammonium in the cytosol. ATP amine hydrolysis (spontaneous) (EC 3.5.4.18), spontaneous (no gene).
- H2O + ITP -> H+ + IDP + Phosphate in the cytosol. Nucleoside-triphosphatase (ITP) (EC 3.6.1.5), encoded by B1B01_RS00525 [WP_019391158_1] or rsgA [WP_046217804_1].
- H2O + ITP -> H+ + IMP + Diphosphate in the cytosol. Nucleoside triphosphate pyrophosphorylase (itp) (EC 3.6.1.8), encoded by yabN [WP_040059955_1] or B1B01_RS01140 [WP_085117682_1].
- H2O + IMP -> Inosine + Phosphate in the cytosol. 5'-nucleotidase (IMP) (EC 3.1.3.5), encoded by surE [WP_040057118_1].
- H2O + Inosine -> Hypoxanthine + D-Ribose in the cytosol. Inosine hydrolase (EC 3.2.2.8), encoded by B1B01_RS12585 [WP_046217582_1].
- H2O + Hypoxanthine + NAD+ -> H+ + NADH + Xanthine in the cytosol. Hypoxanthine dehydrogenase (EC 1.17.1.4), encoded by B1B01_RS08260 [WP_019395433_1] or B1B01_RS08240 [WP_046217113_1] or B1B01_RS08245 [WP_046217114_1] or pucD [WP_046217115_1] or WP_082864710.1.
- Phosphate + Xanthosine <-> Alpha-D-Ribose 1-phosphate + Xanthine in the cytosol. Purine-nucleoside phosphorylase (Xanthosine) (EC 2.4.2.1), encoded by B1B01_RS02765 [WP_019391608_1] or deoD [WP_019393224_1].
- Adenosine + Phosphate <-> Adenine + Alpha-D-Ribose 1-phosphate in the cytosol. Purine-nucleoside phosphorylase (Adenosine) (EC 2.4.2.1), encoded by B1B01_RS02765 [WP_019391608_1] or deoD [WP_019393224_1].
- Adenine + H+ + H2O -> Hypoxanthine + Ammonium in the cytosol. Adenine deaminase (EC 3.5.4.2), encoded by B1B01_RS20325 [WP_040060844_1] or B1B01_RS12085 [WP_085118423_1].
- Hypoxanthine + 5-Phospho-alpha-D-ribose 1-diphosphate -> IMP + Diphosphate in the cytosol. Hypoxanthine phosphoribosyltransferase (Hypoxanthine) (EC 2.4.2.8), encoded by hpt [WP_040059959_1].
- Inosine + Phosphate <-> Hypoxanthine + Alpha-D-Ribose 1-phosphate in the cytosol. Purine-nucleoside phosphorylase (Inosine) (EC 2.4.2.15), encoded by B1B01_RS02765 [WP_019391608_1] or deoD [WP_019393224_1].
- Deoxyinosine + Phosphate <-> 2-Deoxy-D-ribose 1-phosphate + Hypoxanthine in the cytosol. Purine-nucleoside phosphorylase (Deoxyinosine) (EC 2.4.2.4), encoded by B1B01_RS02765 [WP_019391608_1] or deoD [WP_019393224_1].
- Deoxyuridine + Phosphate <-> 2-Deoxy-D-ribose 1-phosphate + Uracil in the cytosol. Deoxyuridine phosphorylase (EC 2.4.2.4), encoded by B1B01_RS02770 [WP_046217825_1].
- Deoxyadenosine + Phosphate <-> 2-Deoxy-D-ribose 1-phosphate + Adenine in the cytosol. Purine-nucleoside phosphorylase (Deoxyadenosine) (EC 2.4.2.1), encoded by B1B01_RS02765 [WP_019391608_1] or deoD [WP_019393224_1].
- Deoxyguanosine + Phosphate <-> 2-Deoxy-D-ribose 1-phosphate + Guanine in the cytosol. Purine-nucleoside phosphorylase (Deoxyguanosine) (EC 2.4.2.4), encoded by B1B01_RS02765 [WP_019391608_1] or deoD [WP_019393224_1].
- Phosphate + Thymidine <-> 2-Deoxy-D-ribose 1-phosphate + Thymine in the cytosol. Thymidine phosphorylase (EC 2.4.2.4), encoded by B1B01_RS02770 [WP_046217825_1].
- Guanine + H+ + H2O -> Ammonium + Xanthine in the cytosol. Guanine deaminase (EC 3.5.4.3), encoded by B1B01_RS07305 [WP_019395240_1].
- H2O + NAD+ + Xanthine -> H+ + NADH + Urate in the cytosol. Xanthine dehydrogenase (EC 1.17.1.4), encoded by B1B01_RS08260 [WP_019395433_1] or B1B01_RS08240 [WP_046217113_1] or B1B01_RS08245 [WP_046217114_1] or pucD [WP_046217115_1] or WP_082864710.1.
- 5-Phospho-alpha-D-ribose 1-diphosphate + Xanthine -> Diphosphate + Xanthosine 5'-phosphate in the cytosol. Xanthine phosphoribosyltransferase (EC 2.4.2.8), encoded by B1B01_RS15050 [WP_040058197_1].
- H2O + Xanthosine 5'-phosphate -> Phosphate + Xanthosine in the cytosol. 5'-nucleotidase (XMP) (EC 3.1.3.5), encoded by surE [WP_040057118_1] or B1B01_RS24520 [WP_046218427_1].
- H2O + Xanthosine -> D-Ribose + Xanthine in the cytosol. Xanthosine hydrolase (EC 3.2.2.1), encoded by B1B01_RS12585 [WP_046217582_1].
- Guanine + 5-Phospho-alpha-D-ribose 1-diphosphate -> GMP + Diphosphate in the cytosol. Guanine phosphoribosyltransferase (EC 2.4.2.8), encoded by hpt [WP_040059959_1].
- ATP + GMP <-> ADP + GDP in the cytosol. Guanylate kinase (GMP:ATP) (EC 2.7.4.8), encoded by gmk [WP_019391761_1].
- GMP + H2O -> Guanosine + Phosphate in the cytosol. 5'-nucleotidase (GMP) (EC 3.1.3.5), encoded by surE [WP_040057118_1] or B1B01_RS24520 [WP_046218427_1].
- Guanosine + Phosphate <-> Guanine + Alpha-D-Ribose 1-phosphate in the cytosol. Purine-nucleoside phosphorylase (Guanosine) (EC 2.4.2.15), encoded by B1B01_RS02765 [WP_019391608_1] or deoD [WP_019393224_1].
- Phosphate + Uridine <-> Alpha-D-Ribose 1-phosphate + Uracil in the cytosol. Pyrimidine-nucleoside phosphorylase (uracil) (EC 2.4.2.3), encoded by B1B01_RS02770 [WP_046217825_1].
- 5-Phospho-alpha-D-ribose 1-diphosphate + Uracil -> Diphosphate + UMP in the cytosol. Uracil phosphoribosyltransferase (EC 2.4.2.9), encoded by pyrR [WP_019391747_1] or upp [WP_019394797_1].
- H2O + UMP -> Phosphate + Uridine in the cytosol. 5'-nucleotidase (UMP) (EC 3.1.3.5), encoded by surE [WP_040057118_1] or B1B01_RS22685 [WP_040059905_1] or B1B01_RS24520 [WP_046218427_1].
- ATP + Uridine -> ADP + H+ + UMP in the cytosol. Uridine kinase  ATPUridine (EC 2.7.1.48), encoded by udk [WP_019391390_1].
- ATP + UMP <-> ADP + UDP in the cytosol. UMP kinase (EC 2.7.4.4), encoded by cmk [WP_019391664_1] or pyrH [WP_019391843_1].
- GTP + Uridine -> GDP + H+ + UMP in the cytosol. Uridine kinase (GTP:Uridine) (EC 2.7.1.48), encoded by udk [WP_019391390_1].
- Adenine + 5-Phospho-alpha-D-ribose 1-diphosphate -> AMP + Diphosphate in the cytosol. Adenine phosphoribosyltransferase (EC 2.4.2.8), encoded by B1B01_RS01530 [WP_019391363_1].
- Cytosine + H+ + H2O -> Ammonium + Uracil in the cytosol. Cytosine deaminase (EC 3.5.4.1), encoded by B1B01_RS07310 [WP_046217053_1].
- ATP + CMP <-> ADP + CDP in the cytosol. Cytidylate kinase (CMP) (EC 2.7.4.25), encoded by cmk [WP_019391664_1].
- ATP + CDP <-> ADP + CTP in the cytosol. Nucleoside-diphosphate kinase (ATP:CDP) (EC 2.7.4.6), encoded by ndk [WP_019391681_1].
- CTP + H2O -> CDP + H+ + Phosphate in the cytosol. Nucleoside-triphosphatase (CTP) (EC 3.6.1.5), encoded by rsgA [WP_046217804_1].
- CDP + Reduced thioredoxin -> DCDP + H2O + Oxidized thioredoxin in the cytosol. Ribonucleoside-diphosphate reductase (CDP) (EC 1.17.4.1), encoded by B1B01_RS02330 [WP_040056776_1] or WP_048896851.1 or (B1B01_RS16100 [WP_019393357_1] and B1B01_RS16095 [WP_046216845_1]).
- ATP + DCMP <-> ADP + DCDP in the cytosol. Cytidylate kinase (dCMP) (EC 2.7.4.25), encoded by cmk [WP_019391664_1].
- ATP + DCDP <-> ADP + DCTP in the cytosol. Nucleoside-diphosphate kinase (ATP:dCDP) (EC 2.7.4.6), encoded by ndk [WP_019391681_1].
- DCTP + H2O -> DCMP + H+ + Diphosphate in the cytosol. Nucleoside triphosphate pyrophosphorylase (dctp) (EC 3.6.1.65), encoded by B1B01_RS15630 [WP_019393258_1] or yabN [WP_040059955_1] or B1B01_RS18515 [WP_040060228_1] or mutT [WP_085119103_1].
- DCMP + H2O -> Deoxycytidine + Phosphate in the cytosol. 5'-nucleotidase (dCMP) (EC 3.1.3.89), encoded by surE [WP_040057118_1] or B1B01_RS24520 [WP_046218427_1].
- Deoxycytidine + H+ + H2O -> Deoxyuridine + Ammonium in the cytosol. Deoxycytidine deaminase (EC 3.5.4.5), encoded by B1B01_RS01920 [WP_019391442_1].
- ATP + Deoxyuridine -> ADP + DUMP + H+ in the cytosol. Deoxyuridine kinase (ATP:Deoxyuridine) (EC 2.7.1.21), encoded by B1B01_RS19245 [WP_019394785_1].
- DUMP + H2O -> Deoxyuridine + Phosphate in the cytosol. 5'-nucleotidase (dUMP) (EC 3.1.3.89), encoded by surE [WP_040057118_1] or B1B01_RS22685 [WP_040059905_1] or B1B01_RS24520 [WP_046218427_1].
- DUMP + 5,10-Methylenetetrahydrofolate -> 7,8-Dihydrofolate + DTMP in the cytosol. Thymidylate synthase (EC 2.1.1.45), encoded by B1B01_RS15275 [WP_040058176_1].
- ATP + DTMP <-> ADP + DTDP in the cytosol. DTMP kinase (EC 2.7.4.9), encoded by tmk [WP_040059937_1].
- ATP + DTDP <-> ADP + DTTP in the cytosol. Nucleoside-diphosphate kinase (ATP:dTDP) (EC 2.7.4.6), encoded by ndk [WP_019391681_1].
- DTTP + H2O -> DTMP + H+ + Diphosphate in the cytosol. Nucleoside triphosphate pyrophosphorylase (dttp) (EC 3.6.1.19), encoded by yabN [WP_040059955_1].
- DTMP + H2O -> Phosphate + Thymidine in the cytosol. 5'-nucleotidase (dTMP) (EC 3.1.3.89), encoded by surE [WP_040057118_1] or B1B01_RS22685 [WP_040059905_1] or B1B01_RS24520 [WP_046218427_1].
- ATP + Thymidine -> ADP + DTMP + H+ in the cytosol. Thymidine kinase (ATP:thymidine) (EC 2.7.1.21), encoded by B1B01_RS19245 [WP_019394785_1].
- ATP + DUMP <-> ADP + DUDP in the cytosol. Uridylate kinase (dUMP) (EC 2.7.4.9), encoded by cmk [WP_019391664_1] or pyrH [WP_019391843_1] or tmk [WP_040059937_1].
- ATP + DUDP <-> ADP + DUTP in the cytosol. Nucleoside-diphosphate kinase (ATP:dUDP) (EC 2.7.4.6), encoded by ndk [WP_019391681_1].
- CTP + H2O -> CMP + H+ + Diphosphate in the cytosol. Nucleoside triphosphate pyrophosphorylase (ctp) (EC 3.6.1.8), encoded by B1B01_RS15630 [WP_019393258_1] or yabN [WP_040059955_1] or B1B01_RS18515 [WP_040060228_1] or mutT [WP_085119103_1].
- CTP + Reduced thioredoxin -> DCTP + H2O + Oxidized thioredoxin in the cytosol. Ribonucleoside triphosphate reductase  CTP (EC 1.17.4.2), encoded by B1B01_RS04995 [WP_040056528_1].
- 2 GTP -> 2 Diphosphate + Cyclic diguanosine monophosphate in the cytosol. Diguanylate cyclase, encoded by WP_019392975.1 or B1B01_RS21745 [WP_040060418_1] or B1B01_RS19615 [WP_040060679_1] or B1B01_RS20800 [WP_048896752_1] or WP_048896896.1 or WP_052264305.1 or WP_053102091.1 or WP_085118633.1.
- GTP + H+ + H2O -> Ammonium + XTP in the cytosol. GTP amine hydrolysis (spontaneous), spontaneous (no gene).
- H2O + XTP -> H+ + Diphosphate + Xanthosine 5'-phosphate in the cytosol. Nucleoside triphosphate pyrophosphorylase (xtp) (EC 3.6.1.66), encoded by B1B01_RS01140 [WP_085117682_1].
- H2O + 5-Phosphoguanylyl(3->5)guanosine -> 2 GMP + H+ in the cytosol. Linear diguanylate phosphodiesterase, no gene assigned.
- ATP + GDP <-> ADP + GTP in the cytosol. Nucleoside-diphosphate kinase (ATP:GDP) (EC 2.7.4.6), encoded by ndk [WP_019391681_1].
- ATP + UDP <-> ADP + UTP in the cytosol. Nucleoside-diphosphate kinase (ATP:UDP) (EC 2.7.4.6), encoded by ndk [WP_019391681_1].
- H2O + UTP -> H+ + Diphosphate + UMP in the cytosol. Nucleoside triphosphate pyrophosphorylase (utp) (EC 3.6.1.8), encoded by yabN [WP_040059955_1].
- Reduced thioredoxin + UTP -> DUTP + H2O + Oxidized thioredoxin in the cytosol. Ribonucleoside triphosphate reductase  UTP (EC 1.17.4.2), encoded by B1B01_RS04995 [WP_040056528_1].
- ATP + H+ + Nicotinate D-ribonucleotide <-> Deamino-NAD+ + Diphosphate in the cytosol. Nicotinate-nucleotide adenylyltransferase (EC 2.7.7.18), encoded by B1B01_RS01745 [WP_019391407_1].
- H2O + UMP -> Phosphate + Uridine in the periplasm. 5'-nucleotidase (UMP) (EC 3.1.3.5), encoded by B1B01_RS20395 [WP_046218082_1].
- CMP + H2O -> Cytidine + Phosphate in the cytosol. 5'-nucleotidase (CMP) (EC 3.1.3.91), encoded by surE [WP_040057118_1] or B1B01_RS24520 [WP_046218427_1].
- Cytidine + H+ + H2O -> Ammonium + Uridine in the cytosol. Cytidine deaminase (EC 3.5.4.5), encoded by B1B01_RS01920 [WP_019391442_1].
- ATP + Cytidine -> ADP + CMP + H+ in the cytosol. ATP:cytidine 5'-phosphotransferase (EC 2.7.1.48), encoded by udk [WP_019391390_1].
- Cytidine + GTP -> CMP + GDP + H+ in the cytosol. Cytidine kinase (GTP) (EC 2.7.1.48), encoded by udk [WP_019391390_1].
- AMP + H2O -> Adenosine + Phosphate in the cytosol. 5'-nucleotidase (AMP) (EC 3.1.3.5), encoded by surE [WP_040057118_1] or B1B01_RS24520 [WP_046218427_1].
- Adenosine + ATP -> ADP + AMP + H+ in the cytosol. Adenosine kinase (EC 2.7.1.74), encoded by B1B01_RS25360 [WP_040058532_1].
- GTP + H2O -> GDP + H+ + Phosphate in the cytosol. Nucleoside-triphosphatase (GTP) (EC 3.6.5.6), encoded by rsgA [WP_046217804_1].
- GTP + H2O -> GMP + H+ + Diphosphate in the cytosol. Nucleoside triphosphate pyrophosphorylase (gtp) (EC 3.6.1.8), encoded by ytkD [WP_040056978_1] or yabN [WP_040059955_1].
- ATP + H2O -> AMP + H+ + Diphosphate in the cytosol. Nucleoside triphosphate pyrophosphorylase (atp) (EC 3.6.1.8), encoded by yabN [WP_040059955_1].
- ADP + Reduced thioredoxin -> DADP + H2O + Oxidized thioredoxin in the cytosol. Ribonucleoside-diphosphate reductase (ADP) (EC 1.17.4.1), encoded by B1B01_RS02330 [WP_040056776_1] or WP_048896851.1 or (B1B01_RS16100 [WP_019393357_1] and B1B01_RS16095 [WP_046216845_1]).
- ATP + DAMP <-> ADP + DADP in the cytosol. Deoxyadenylate kinase (EC 2.7.4.3), encoded by B1B01_RS22320 [WP_019394049_1] or B1B01_RS14565 [WP_040058253_1].
- ATP + DADP <-> ADP + DATP in the cytosol. Nucleoside-diphosphate kinase (ATP:dADP) (EC 2.7.4.6), encoded by ndk [WP_019391681_1].
- DATP + H+ + H2O -> DITP + Ammonium in the cytosol. DATP amine hydrolysis (spontaneous), spontaneous (no gene).
- DITP + H2O -> DIMP + H+ + Diphosphate in the cytosol. Nucleoside triphosphate pyrophosphorylase (ditp) (EC 3.6.1.66), encoded by yabN [WP_040059955_1] or B1B01_RS01140 [WP_085117682_1].
- DIMP + H2O -> Deoxyinosine + Phosphate in the cytosol. 5'-nucleotidase (dIMP), no gene assigned.
- DATP + H2O -> DAMP + H+ + Diphosphate in the cytosol. Nucleoside triphosphate pyrophosphorylase (datp) (EC 3.6.1.19), encoded by yabN [WP_040059955_1].
- DAMP + H2O -> Deoxyadenosine + Phosphate in the cytosol. 5'-nucleotidase (dAMP) (EC 3.1.3.89), encoded by surE [WP_040057118_1] or B1B01_RS24520 [WP_046218427_1].
- GDP + Reduced thioredoxin -> DGDP + H2O + Oxidized thioredoxin in the cytosol. Ribonucleoside-diphosphate reductase (GDP) (EC 1.17.4.1), encoded by B1B01_RS02330 [WP_040056776_1] or WP_048896851.1 or (B1B01_RS16100 [WP_019393357_1] and B1B01_RS16095 [WP_046216845_1]).
- ATP + DGMP <-> ADP + DGDP in the cytosol. Deoxyguanylate kinase (dGMP:ATP) (EC 2.7.4.8), encoded by gmk [WP_019391761_1].
- ATP + DGDP <-> ADP + DGTP in the cytosol. Nucleoside-diphosphate kinase (ATP:dGDP) (EC 2.7.4.6), encoded by ndk [WP_019391681_1].
- DGTP + H2O -> DGMP + H+ + Diphosphate in the cytosol. Nucleoside triphosphate pyrophosphorylase (dgtp) (EC 3.6.1.19), encoded by ytkD [WP_040056978_1] or yabN [WP_040059955_1].
- DGMP + H2O -> Deoxyguanosine + Phosphate in the cytosol. 5'-nucleotidase (dGMP) (EC 3.1.3.89), encoded by surE [WP_040057118_1] or B1B01_RS24520 [WP_046218427_1].
- Reduced thioredoxin + UDP -> DUDP + H2O + Oxidized thioredoxin in the cytosol. Ribonucleoside-diphosphate reductase (UDP) (EC 1.17.4.1), encoded by B1B01_RS02330 [WP_040056776_1] or WP_048896851.1 or (B1B01_RS16100 [WP_019393357_1] and B1B01_RS16095 [WP_046216845_1]).
- ATP + Reduced thioredoxin -> DATP + H2O + Oxidized thioredoxin in the cytosol. Ribonucleoside triphosphate reductase  ATP (EC 1.17.4.2), encoded by B1B01_RS04995 [WP_040056528_1].
- GTP + Reduced thioredoxin -> DGTP + H2O + Oxidized thioredoxin in the cytosol. Ribonucleoside triphosphate reductase  GTP (EC 1.17.4.2), encoded by B1B01_RS04995 [WP_040056528_1].

Genes: B1B01_RS24520, B1B01_RS20325, B1B01_RS12085, B1B01_RS22320, B1B01_RS25360, B1B01_RS01530, B1B01_RS07310, B1B01_RS01920, udk, cmk, B1B01_RS14565, gmk, WP_019392975.1, B1B01_RS21745, B1B01_RS19615, B1B01_RS20800, WP_048896896.1, WP_052264305.1, WP_053102091.1, WP_085118633.1, tmk, B1B01_RS19245, B1B01_RS02770, B1B01_RS07305, hpt, B1B01_RS08260, B1B01_RS08240, B1B01_RS08245, pucD, WP_082864710.1, B1B01_RS12585, ndk, B1B01_RS01745, surE, B1B01_RS22685, B1B01_RS20395, B1B01_RS00525, rsgA, ytkD, yabN, B1B01_RS01140, B1B01_RS15630, B1B01_RS18515, mutT, B1B01_RS02765, deoD, B1B01_RS02330, WP_048896851.1, B1B01_RS16100, B1B01_RS16095, B1B01_RS04995, B1B01_RS15275, pyrH, pyrR, upp, B1B01_RS15050